Peptidoglycan recycling in Sulfuriferula plumbiphila

Class: Cell wall biogenesis. Proteins placed by automatic annotation (unreviewed entries).

Member: anhydro-N-acetylmuramic acid kinase (EC 2.7.1.170). Genes: anmK (TPL01_25750, A0A512LAD8)
  1,6-anhydro-N-acetyl-beta-muramate + ATP + H2O = N-acetyl-D-muramate 6-phosphate + ADP + H(+) [RHEA:24952]
Member: UDP-N-acetylmuramate L-alanyl-gamma-D-glutamyl-meso-2,6-diaminoheptanedioate ligase (EC 6.3.2.45). Genes: mpl (TPL01_00740, A0A512L380)
  UDP-N-acetyl-alpha-D-muramate + L-alanyl-gamma-D-glutamyl-meso-2,6-diaminopimelate + ATP = UDP-N-acetyl-alpha-D-muramoyl-L-alanyl-gamma-D-glutamyl-meso-2,6-diaminopimelate + ADP + phosphate + H(+) [RHEA:29563]
Other members. Genes: nagZ (TPL01_18550, A0A512L8B6)
